Organism: Polaribacter glomeratus. Proteins placed by automatic annotation (unreviewed entries).

Sub-pathway: phenylpyruvate from prephenate
Step 1 of 1: prephenate dehydratase (EC 4.2.1.51). Genes: BTO16_09330 (A0A2S7WYY4)
  prephenate + H(+) = 3-phenylpyruvate + CO2 + H2O [RHEA:21648]

Pathway: L-phenylalanine biosynthesis (amino-acid biosynthesis) in Polaribacter glomeratus.
